Glycoside Hydrolase family GH43_35

CAZy family.
Mechanism: Inverting e
Clan: GH-F
3D Structure Status: 5-fold β-propeller
Catalytic Nucleophile/Base: Asp
Catalytic Proton Donor: Glu
Note: Many members have been assigned to subfamilies as described by Mewis et al. (2016) Appl. Environm. Microbiol. 82:1686-1692 (PMID: 26729713).

Activities (name, then the residues and bonds around the reacting bond, then the reactant):
EC 3.2.1.8: xylan endo-b-1,4-xylosidase bDXylp 1,4 bDXylp 1,4 bDXylp 1,4 bDXylp H2O
EC 3.2.1.37: xylan exo-b-1,4-xylosidase [bDXylp 1,4 bDXylp 1,4 bDXylp H2O
EC 3.2.1.55: a-L-arabinofuranosidase [aLAraf 1,X alcohol H2O
Characterized enzymes:
α-L-arabinofuranosidase 43C (Abn43C; Clocl_2442), EC 3.2.1.55 - Acetivibrio clariflavus DSM 19732; GenBank AEV69017.1; UniProt G8LZS7
multifunctional α-L-arabinofuranosidase / endoxylanase / β-xylosidase (Axy43A; PcAxy43A; Xyl43AB6), EC 3.2.1.8, 3.2.1.37, 3.2.1.55 - Paenibacillus curdlanolyticus B-6; GenBank AIW81427.1; UniProt A0A0A0WCE4
β-xylosidase /α-L-arabinofuranosidase (XylC), EC 3.2.1.37, 3.2.1.55 - Paenibacillus woosongensis; GenBank ADV16404.1; UniProt E7DXB6
β-xylosidase / α-L-arabinofuranosidase 43A (CsAbf43A; XylA) (Abf43A), EC 3.2.1.37, 3.2.1.55 - Thermoclostridium stercorarium; GenBank BAA02527.1; UniProt P48790
β-xylobiosidase / α-L-arabinofuranosidase (r_09-02), EC 3.2.1.37, 3.2.1.55 - uncultured bacterium r_09; GenBank AFN57709.1; UniProt I6YTF5
β-xylosidase, EC 3.2.1.37 - feces metagenome; GenBank AZU96774.1
β-xylosidase / α-L-arabinofuranosidase (GH43(F3);BN138_114), EC 3.2.1.37, 3.2.1.55 - termite gut metagenome; GenBank CCO20926.1; UniProt S0DG39; PDB 9NO3